A KEGG organism pathway
Organism: Shewanella psychrotolerans (Prokaryotes > Bacteria > other Gammaproteobacteria > Shewanella)
Genes are placed on KEGG's reference pathway by orthology. The organism may not use every step.
Only part of this genome's gene assignments is listed here.

## Reactions
* Propenoyl-CoA <=> 3-Hydroxypropionyl-CoA. 3-Hydroxypropionyl-CoA <=> Propenoyl-CoA + H2O (R03045, EC 4.2.1.17). Catalysed by enoyl-CoA hydratase: K0I62_01350, K0I62_02760; 3-hydroxyacyl-CoA dehydrogenase / enoyl-CoA hydratase / 3-hydroxybutyryl-CoA epimerase: fadJ (K0I62_07080); 3-hydroxyacyl-CoA dehydrogenase / enoyl-CoA hydratase / 3-hydroxybutyryl-CoA epimerase / enoyl-CoA isomerase: fadB (K0I62_00090).
* 3-Oxopropanoate <=> beta-Alanine. L-Alanine + 3-Oxopropanoate <=> Pyruvate + beta-Alanine (R00907, EC 2.6.1.18). Catalysed by beta-alanine--pyruvate transaminase: K0I62_04405.
* beta-Alanine <=> 3-Oxopropanoate. beta-Alanine + 2-Oxoglutarate <=> 3-Oxopropanoate + L-Glutamate (R00908, EC 2.6.1.19). Catalysed by 4-aminobutyrate aminotransferase / (S)-3-amino-2-methylpropionate transaminase / 5-aminovalerate transaminase: gabT (K0I62_16100).
* beta-Alanine => Pantothenate. ATP + (R)-Pantoate + beta-Alanine <=> AMP + Diphosphate + Pantothenate (R02473, EC 6.3.2.1). Catalysed by pantoate--beta-alanine ligase: panC (K0I62_15950).

The pathway described above: beta-Alanine metabolism - Shewanella psychrotolerans
KEGG pathway spsj00410
Class: Metabolism > Metabolism of other amino acids
